Pathway: Cysteine and methionine metabolism - Mucilaginibacter daejeonensis
KEGG pathway mdj00270
Organism: Mucilaginibacter daejeonensis (Prokaryotes > Bacteria > Bacteroidota > Mucilaginibacter)
The steps and any description are KEGG's general ones. This genome's genes are matched to them by orthology.
Class: Metabolism > Amino acid metabolism

[Methionine degradation (module M00035, complete in this genome)]
1. L-Methionine => S-Adenosyl-L-methionine. Orthophosphate + Diphosphate + S-Adenosyl-L-methionine <=> ATP + L-Methionine + H2O (R00177, EC 2.5.1.6). Catalysed by S-adenosylmethionine synthetase: metK (LLH06_18410).
2. S-Adenosyl-L-methionine => S-Adenosyl-L-homocysteine. S-Adenosyl-L-methionine + DNA cytosine <=> S-Adenosyl-L-homocysteine + 5-Methylcytosine in DNA (R04858, EC 2.1.1.37). Catalysed by DNA (cytosine-5)-methyltransferase 1: dcm (LLH06_13325), LLH06_08005.
3. S-Adenosyl-L-homocysteine => L-Homocysteine. S-Adenosyl-L-homocysteine + H2O <=> Adenosine + L-Homocysteine (R00192, EC 3.13.2.1). Catalysed by adenosylhomocysteinase: ahcY (LLH06_04520).
4. L-Serine + L-Homocysteine => L-Cystathionine. L-Serine + L-Homocysteine <=> L-Cystathionine + H2O (R01290, EC 4.2.1.22). Catalysed by cystathionine beta-synthase: LLH06_10995.

[Methionine biosynthesis, aspartate => homoserine => methionine (module M00017, partly present)]
1. L-Aspartate => 4-Phospho-L-aspartate. ATP + L-Aspartate <=> ADP + 4-Phospho-L-aspartate (R00480, EC 2.7.2.4). Catalysed by aspartate kinase: LLH06_11265, LLH06_07290, LLH06_08120; bifunctional aspartokinase / homoserine dehydrogenase 1: thrA (LLH06_20300).
2. 4-Phospho-L-aspartate => L-Aspartate 4-semialdehyde. L-Aspartate 4-semialdehyde + Orthophosphate + NADP+ <=> 4-Phospho-L-aspartate + NADPH + H+ (R02291, EC 1.2.1.11). Catalysed by aspartate-semialdehyde dehydrogenase: LLH06_19945.
3. L-Aspartate 4-semialdehyde <=> L-Homoserine. L-Homoserine + NAD+ <=> L-Aspartate 4-semialdehyde + NADH + H+ (R01773, EC 1.1.1.3). Catalysed by homoserine dehydrogenase: LLH06_12635; bifunctional aspartokinase / homoserine dehydrogenase 1: thrA. Alternatively: L-Homoserine + NADP+ <=> L-Aspartate 4-semialdehyde + NADPH + H+ (R01775, EC 1.1.1.3). Catalysed by homoserine dehydrogenase: LLH06_12635; bifunctional aspartokinase / homoserine dehydrogenase 1: thrA.
4. L-Homoserine <=> O-Succinyl-L-homoserine. Succinyl-CoA + L-Homoserine <=> CoA + O-Succinyl-L-homoserine (R01777, EC 2.3.1.46). Catalysed by homoserine O-acetyltransferase/O-succinyltransferase: metX (LLH06_12630).
5. O-Succinyl-L-homoserine => L-Cystathionine. O-Succinyl-L-homoserine + L-Cysteine <=> L-Cystathionine + Succinate (R03260, EC 2.5.1.48). Catalysed by cystathionine gamma-synthase: LLH06_14000.
6. From the product of step 3: L-Homoserine => O-Phospho-L-homoserine. ATP + L-Homoserine <=> ADP + O-Phospho-L-homoserine (R01771, EC 2.7.1.39). Catalysed by homoserine kinase: LLH06_20305.
7. O-Phospho-L-homoserine => L-Cystathionine. Reaction R13363. No gene is listed for this step.
8. L-Cystathionine => L-Homocysteine. Reaction R01286. No gene is listed for this step.
9. L-Homocysteine => L-Methionine. 5-Methyltetrahydrofolate + L-Homocysteine <=> Tetrahydrofolate + L-Methionine (R00946, EC 2.1.1.13). Catalysed by 5-methyltetrahydrofolate--homocysteine methyltransferase: metH (LLH06_01315). Alternatively: 5-Methyltetrahydropteroyltri-L-glutamate + L-Homocysteine <=> Tetrahydropteroyltri-L-glutamate + L-Methionine (R04405, EC 2.1.1.14). Catalysed by 5-methyltetrahydropteroyltriglutamate--homocysteine methyltransferase: metE (LLH06_04320).

[Further reactions]
* S-Adenosyl-L-methionine => S-Adenosylmethioninamine. S-Adenosyl-L-methionine + H+ <=> S-Adenosylmethioninamine + CO2 (R00178, EC 4.1.1.50). Catalysed by S-adenosylmethionine decarboxylase: LLH06_07745.
* S-Adenosylmethioninamine => 5'-Methylthioadenosine. S-Adenosylmethioninamine + Putrescine <=> 5'-Methylthioadenosine + Spermidine (R01920, EC 2.5.1.16). Catalysed by spermidine synthase: LLH06_07730.
* L-Cystathionine <=> L-Cysteine. L-Cystathionine + H2O <=> L-Cysteine + Ammonia + 2-Oxobutanoate (R01001, EC 4.4.1.1). Catalysed by cystathionine gamma-lyase: LLH06_14645.
* L-Serine <=> O-Acetyl-L-serine. L-Serine + Acetyl-CoA <=> O-Acetyl-L-serine + CoA (R00586, EC 2.3.1.30). Catalysed by serine O-acetyltransferase: LLH06_14495, LLH06_08890.
* Methanethiol => L-Methionine. O-Acetyl-L-homoserine + Methanethiol <=> L-Methionine + Acetate (R00651, EC 2.5.1.49). Catalysed by O-acetylhomoserine (thiol)-lyase: LLH06_12625.
* L-Homoserine => O-Acetyl-L-homoserine. Acetyl-CoA + L-Homoserine <=> CoA + O-Acetyl-L-homoserine (R01776, EC 2.3.1.31). Catalysed by homoserine O-acetyltransferase/O-succinyltransferase: metX.
* O-Acetyl-L-homoserine => L-Homocysteine. O-Acetyl-L-homoserine + Hydrogen sulfide <=> L-Homocysteine + Acetate (R01287, EC 2.5.1.49). Catalysed by O-acetylhomoserine (thiol)-lyase: LLH06_12625.
* O-Acetyl-L-homoserine => L-Homocysteine. O-Acetyl-L-homoserine + Thiosulfate + Thioredoxin + H+ <=> L-Homocysteine + Sulfite + Thioredoxin disulfide + Acetate (R02026). Catalysed by cystathionine gamma-synthase: LLH06_14000; O-acetylhomoserine (thiol)-lyase: LLH06_12625.
* O-Acetyl-L-homoserine => L-Cystathionine. O-Acetyl-L-homoserine + L-Cysteine <=> L-Cystathionine + Acetate (R03217, EC 2.5.1.48). Catalysed by cystathionine gamma-synthase: LLH06_14000.
* O-Succinyl-L-homoserine => 2-Oxobutanoate. O-Succinyl-L-homoserine + H2O <=> 2-Oxobutanoate + Succinate + Ammonia (R00999, EC 2.5.1.48). Catalysed by cystathionine gamma-synthase: LLH06_14000.
* 2-Oxobutanoate <=> (S)-2-Aminobutanoate. (S)-2-Aminobutanoate + 2-Oxoglutarate <=> 2-Oxobutanoate + L-Glutamate (R10991, EC 2.6.1.42). Catalysed by branched-chain amino acid aminotransferase: LLH06_12355, LLH06_17865.
* O-Succinyl-L-homoserine => L-Homocysteine. O-Succinyl-L-homoserine + Hydrogen sulfide <=> L-Homocysteine + Succinate (R01288, EC 2.5.1.48, 2.5.1.-). Catalysed by cystathionine gamma-synthase: LLH06_14000; O-succinylhomoserine sulfhydrylase: LLH06_08920.
* L-Cysteine <=> Pyruvate. L-Cysteine + H2O <=> Hydrogen sulfide + Pyruvate + Ammonia (R00782, EC 4.4.1.1). Catalysed by cystathionine gamma-lyase: LLH06_14645.
* 3-Sulfino-L-alanine => 3-Sulfinylpyruvate. 3-Sulfino-L-alanine + 2-Oxoglutarate <=> 3-Sulfinylpyruvate + L-Glutamate (R02619, EC 2.6.1.1). Catalysed by aspartate aminotransferase: LLH06_13985, LLH06_01755, LLH06_06905.
* Mercaptopyruvate => Pyruvate. Mercaptopyruvate + Thioredoxin <=> Hydrogen sulfide + Pyruvate + Thioredoxin disulfide (R03105, EC 2.8.1.2). Catalysed by thiosulfate/3-mercaptopyruvate sulfurtransferase: LLH06_03940.
* L-Cysteine <=> Mercaptopyruvate. L-Cysteine + 2-Oxoglutarate <=> Mercaptopyruvate + Glutamate (R00896, EC 2.6.1.1). Catalysed by aspartate aminotransferase: LLH06_13985, LLH06_01755, LLH06_06905.
* L-Cysteate <=> 3-Sulfopyruvate. L-Cysteate + 2-Oxoglutarate <=> 3-Sulfopyruvate + L-Glutamate (R02433, EC 2.6.1.1). Catalysed by aspartate aminotransferase: LLH06_13985, LLH06_01755, LLH06_06905.
* L-Cystine => Thiocysteine. L-Cystine + H2O <=> Pyruvate + Ammonia + Thiocysteine (R02408, EC 4.4.1.1). Catalysed by cystathionine gamma-lyase: LLH06_14645.
* L-Serine => Dehydroalanine. L-Serine <=> Dehydroalanine + H2O (R00590, EC 4.3.1.17). Catalysed by L-serine dehydratase: LLH06_05125.
* O-Phospho-L-serine <=> 3-Phosphonooxypyruvate. O-Phospho-L-serine + 2-Oxoglutarate <=> 3-Phosphonooxypyruvate + L-Glutamate (R04173, EC 2.6.1.52). Catalysed by phosphoserine aminotransferase: serC (LLH06_13630).
* 3-Phosphonooxypyruvate <=> 3-Phospho-D-glycerate. 3-Phospho-D-glycerate + NAD+ <=> 3-Phosphonooxypyruvate + NADH + H+ (R01513, EC 1.1.1.95). Catalysed by D-3-phosphoglycerate dehydrogenase / 2-oxoglutarate reductase: LLH06_13625, LLH06_17875, LLH06_18865.
* 1-Aminocyclopropane-1-carboxylate => 2-Oxobutanoate. 1-Aminocyclopropane-1-carboxylate + H2O <=> 2-Oxobutanoate + Ammonia (R00997, EC 3.5.99.7). Catalysed by 1-aminocyclopropane-1-carboxylate deaminase: LLH06_12370.
* O-Acetyl-L-serine => S-Sulfo-L-cysteine. O-Acetyl-L-serine + Thiosulfate <=> S-Sulfo-L-cysteine + Acetate (R03132, EC 2.5.1.144). Catalysed by S-sulfo-L-cysteine synthase (O-acetyl-L-serine-dependent): cysM (LLH06_08885).
* L-Methionine S-oxide => L-Methionine. L-Methionine + Thioredoxin disulfide + H2O <=> L-Methionine S-oxide + Thioredoxin (R02025, EC 1.8.4.14). Catalysed by L-methionine (R)-S-oxide reductase: LLH06_11135.

[Modules complete in this genome]
* Methionine degradation (M00035)
* Cysteine biosynthesis, homocysteine + serine => cysteine (M00338)
